Sphingolipid metabolism in unclassified Clostridiales Family XIII. Incertae Sedis (metagenomic species pangenome msp_0851)
Subsystem of Gut microbiome atlas model msp_0851, a genome-scale metabolic model of unclassified Clostridiales Family XIII. Incertae Sedis (metagenomic species pangenome msp_0851). It holds 3 reactions.
The model file names no subsystems; reactions are grouped by the subsystem or pathway that their identifiers have in BiGG, VMH, KEGG or MetaCyc, so a group may be only a fragment of its pathway.

- H2O + LacCer -> beta D-Galactose + Glucocerebroside in the cytosol. beta-D-Galactosyl-1,4-beta-D-glucosylceramide galactohydrolase (EC 3.2.1.23), no gene assigned.
- H2O + LacCer -> Galactose + Glucocerebroside in the cytosol. beta-D-Galactosyl-1,4-beta-D-glucosylceramide galactohydrolase (EC 3.2.1.23), no gene assigned.
- H2O + Digalactosylceramide -> Galactose + Cerebroside in the cytosol. Digalactosylceramide galactohydrolase (EC 3.2.1.22), no gene assigned.